A KEGG organism pathway
Organism: Marinobacter nanhaiticus (Prokaryotes > Bacteria > other Gammaproteobacteria > Marinobacter)
Projected from a reference pathway through KEGG orthologs, so not all of it need apply to this organism.
Only part of this genome's gene assignments is listed here.

[Reactions]
* 3-Oxopropanoate => Acetyl-CoA. 3-Oxopropanoate + CoA + NAD+ <=> Acetyl-CoA + CO2 + NADH + H+ (R00705, EC 1.2.1.18, 1.2.1.27). Catalysed by malonate-semialdehyde dehydrogenase (acetylating) / methylmalonate-semialdehyde dehydrogenase: mmsA (RE428_34270).
* 3-Oxopropanoate => Acetyl-CoA. 3-Oxopropanoate + CoA + NADP+ <=> Acetyl-CoA + CO2 + NADPH + H+ (R00706, EC 1.2.1.18). Catalysed by malonate-semialdehyde dehydrogenase (acetylating) / methylmalonate-semialdehyde dehydrogenase: mmsA.
* Glycerone phosphate => D-Glyceraldehyde 3-phosphate. D-Glyceraldehyde 3-phosphate <=> Glycerone phosphate (R01015, EC 5.3.1.1). Catalysed by triosephosphate isomerase (TIM): tpiA (RE428_40240).

The pathway described above: Inositol phosphate metabolism - Marinobacter nanhaiticus
KEGG pathway mnk00562
Class: Metabolism > Carbohydrate metabolism
